Pathway: Pantothenate and CoA biosynthesis - Trichechus manatus latirostris (Florida manatee)
KEGG pathway tmu00770
Organism: Trichechus manatus latirostris (Florida manatee) (Eukaryotes > Animals > Mammals > other Eutheria)
Genes are placed on KEGG's reference pathway by orthology. The organism may not use every step.
Class: Metabolism > Metabolism of cofactors and vitamins

## Coenzyme A biosynthesis, pantothenate => CoA (module M00120, complete in this genome)
1) Pantothenate => D-4'-Phosphopantothenate. Reaction R03018. No gene is listed for this step.
2) D-4'-Phosphopantothenate => (R)-4'-Phosphopantothenoyl-L-cysteine. ATP + D-4'-Phosphopantothenate + L-Cysteine <=> AMP + Diphosphate + (R)-4'-Phosphopantothenoyl-L-cysteine (R04230, EC 6.3.2.51). Catalysed by phosphopantothenate---cysteine ligase (ATP): 101359260.
3) (R)-4'-Phosphopantothenoyl-L-cysteine => Pantetheine 4'-phosphate. (R)-4'-Phosphopantothenoyl-L-cysteine <=> Pantetheine 4'-phosphate + CO2 (R03269, EC 4.1.1.36). Catalysed by phosphopantothenoylcysteine decarboxylase: PPCDC (101357625).
4) Pantetheine 4'-phosphate <=> Dephospho-CoA. ATP + Pantetheine 4'-phosphate <=> Diphosphate + Dephospho-CoA (R03035, EC 2.7.7.3). Catalysed by phosphopantetheine adenylyltransferase / dephospho-CoA kinase: COASY (101353624).
5) Dephospho-CoA => CoA. ATP + Dephospho-CoA <=> ADP + CoA (R00130, EC 2.7.1.24). Catalysed by phosphopantetheine adenylyltransferase / dephospho-CoA kinase: COASY.

## Pyrimidine degradation, uracil => beta-alanine, thymine => 3-aminoisobutanoate (module M00046, complete in this genome)
1) Uracil <=> 5,6-Dihydrouracil. 5,6-Dihydrouracil + NADP+ <=> Uracil + NADPH + H+ (R00978, EC 1.3.1.2). Catalysed by dihydropyrimidine dehydrogenase (NADP+): DPYD (101360586).
2) 5,6-Dihydrouracil => 3-Ureidopropionate. 5,6-Dihydrouracil + H2O <=> 3-Ureidopropionate (R02269, EC 3.5.2.2). Catalysed by dihydropyrimidinase: DPYS (101346709).
3) 3-Ureidopropionate => beta-Alanine. 3-Ureidopropionate + H2O <=> beta-Alanine + CO2 + Ammonia (R00905, EC 3.5.1.6). Catalysed by beta-ureidopropionase: UPB1 (101346427).
4) New starting compound: Thymine => (R)-5,6-Dihydrothymine. (R)-5,6-Dihydrothymine + NADP+ <=> Thymine + NADPH + H+ (R01415, EC 1.3.1.2). Catalysed by dihydropyrimidine dehydrogenase (NADP+): DPYD.
5) (R)-5,6-Dihydrothymine => (R)-3-Ureidoisobutyrate. (R)-5,6-Dihydrothymine + H2O <=> (R)-3-Ureidoisobutyrate (R03055, EC 3.5.2.2). Catalysed by dihydropyrimidinase: DPYS.
6) (R)-3-Ureidoisobutyrate => (R)-3-Amino-2-methylpropanoate. (R)-3-Ureidoisobutyrate + H2O <=> (R)-3-Amino-2-methylpropanoate + CO2 + Ammonia (R04666, EC 3.5.1.6). Catalysed by beta-ureidopropionase: UPB1.

## Further reactions
L-Valine <=> 3-Methyl-2-oxobutanoic acid. L-Valine + 2-Oxoglutarate <=> 3-Methyl-2-oxobutanoic acid + L-Glutamate (R01214, EC 2.6.1.42). Catalysed by branched-chain amino acid aminotransferase: BCAT1 (101355121), BCAT2 (101357817).
L-Aspartate => beta-Alanine. L-Aspartate <=> beta-Alanine + CO2 (R00489, EC 4.1.1.11). Catalysed by sulfinoalanine decarboxylase / aspartate 1-decarboxylase: CSAD (101353041), GADL1 (101354000).
3-Aminopropanal => beta-Alanine. 3-Aminopropanal + NAD+ + H2O <=> beta-Alanine + NADH + H+ (R00904, EC 1.2.1.3). Catalysed by aldehyde dehydrogenase (NAD+): ALDH3A2 (101345643), ALDH2 (101349890), ALDH16A1 (101351079), ALDH1B1 (101355077).
Pantetheine 4'-phosphate <=> Dephospho-CoA. Dephospho-CoA + H2O <=> Pantetheine 4'-phosphate + AMP (R03036, EC 3.6.1.9). Catalysed by ectonucleotide pyrophosphatase/phosphodiesterase family member 1/3: 101347326, ENPP3 (101354222), ENPP1 (101354629).
CoA + Apo-[acyl-carrier protein] => Acyl-carrier protein + Adenosine 3',5'-bisphosphate. CoA + Apo-[acyl-carrier protein] <=> Adenosine 3',5'-bisphosphate + Acyl-carrier protein (R01625, EC 2.7.8.-). Catalysed by 4'-phosphopantetheinyl transferase: AASDHPPT (101360080).

## Modules complete in this genome
Pyrimidine degradation, uracil => beta-alanine, thymine => 3-aminoisobutanoate (M00046)
Coenzyme A biosynthesis, pantothenate => CoA (M00120)
